# Propanoate metabolism - Mycosarcoma maydis
KEGG pathway uma00640
Organism: Mycosarcoma maydis (Eukaryotes > Fungi > Basidiomycetes > Ustilaginomycetes)
Derived from the reference map by orthology, which does not show that the pathway is active here.
Only part of this genome's gene assignments is listed here.
Class: Metabolism > Carbohydrate metabolism

Malonate semialdehyde pathway, propanoyl-CoA => acetyl-CoA (module M00013, partly present)
1. Propanoyl-CoA <=> Propenoyl-CoA. Propanoyl-CoA + Oxygen <=> Propenoyl-CoA + Hydrogen peroxide (R12356, EC 1.3.3.6). Catalysed by acyl-CoA oxidase: UMAG_01966, UMAG_02028, UMAG_02208, UMAG_04324.
2. Propenoyl-CoA <=> 3-Hydroxypropionyl-CoA. 3-Hydroxypropionyl-CoA <=> Propenoyl-CoA + H2O (R03045, EC 4.2.1.17). Catalysed by enoyl-CoA hydratase: UMAG_11556.
3. 3-Hydroxypropionyl-CoA => 3-Hydroxypropanoate. 3-Hydroxypropanoate + CoA <=> 3-Hydroxypropionyl-CoA + H2O (R03158, EC 3.1.2.4). Catalysed by 3-hydroxyisobutyryl-CoA hydrolase: UMAG_03071.
4. 3-Hydroxypropanoate <=> 3-Oxopropanoate. Reaction R01608.
5. 3-Oxopropanoate => Acetyl-CoA. 3-Oxopropanoate + CoA + NAD+ <=> Acetyl-CoA + CO2 + NADH + H+ (R00705, EC 1.2.1.18, 1.2.1.27). Catalysed by malonate-semialdehyde dehydrogenase (acetylating) / methylmalonate-semialdehyde dehydrogenase: UMAG_11421. Alternatively: 3-Oxopropanoate + CoA + NADP+ <=> Acetyl-CoA + CO2 + NADPH + H+ (R00706, EC 1.2.1.18). Catalysed by malonate-semialdehyde dehydrogenase (acetylating) / methylmalonate-semialdehyde dehydrogenase: UMAG_11421.

Further reactions
- Oxaloacetate + Propanoyl-CoA <=> 2-Methylcitrate. 2-Methylcitrate + CoA <=> Propanoyl-CoA + Oxaloacetate + H2O (R00931, EC 2.3.3.5). Catalysed by 2-methylcitrate synthase: UMAG_01627.
- 2-Methylcitrate => (Z)-But-2-ene-1,2,3-tricarboxylate. 2-Methylcitrate <=> (Z)-But-2-ene-1,2,3-tricarboxylate + H2O (R04424, EC 4.2.1.79). Catalysed by 2-methylcitrate dehydratase: UMAG_06344.
- (2S,3R)-3-Hydroxybutane-1,2,3-tricarboxylate <=> Succinate. (2S,3R)-3-Hydroxybutane-1,2,3-tricarboxylate <=> Pyruvate + Succinate (R00409, EC 4.1.3.30). Catalysed by isocitrate/methylisocitrate lyase: UMAG_01892, UMAG_04285.
- Propanoyl-CoA <=> Propionyladenylate. Propionyladenylate + CoA <=> AMP + Propanoyl-CoA (R00926, EC 6.2.1.1, 6.2.1.17). Catalysed by acetyl-CoA synthetase: UMAG_03069; propionyl-CoA synthetase: UMAG_11350.
- Propionyladenylate <=> Propanoate. ATP + Propanoate <=> Diphosphate + Propionyladenylate (R01354, EC 6.2.1.1, 6.2.1.17). Catalysed by acetyl-CoA synthetase: UMAG_03069; propionyl-CoA synthetase: UMAG_11350.
- Thiamin diphosphate + 2-Oxobutanoate => 2-(alpha-Hydroxypropyl)thiamine diphosphate. 2-Oxobutanoate + Thiamin diphosphate <=> 2-(alpha-Hydroxypropyl)thiamine diphosphate + CO2 (R10996, EC 1.2.4.4). Catalysed by 2-oxoisovalerate dehydrogenase E1 component subunit alpha: UMAG_10735; 2-oxoisovalerate dehydrogenase E1 component subunit beta: UMAG_10599.
- 2-(alpha-Hydroxypropyl)thiamine diphosphate + Enzyme N6-(lipoyl)lysine <=> Enzyme N6-(S-propyldihydrolipoyl)lysine + Thiamin diphosphate (R10997, EC 1.2.4.4). Catalysed by 2-oxoisovalerate dehydrogenase E1 component subunit alpha: UMAG_10735; 2-oxoisovalerate dehydrogenase E1 component subunit beta: UMAG_10599.
- Enzyme N6-(S-propyldihydrolipoyl)lysine => Enzyme N6-(dihydrolipoyl)lysine + Propanoyl-CoA. Propanoyl-CoA + Enzyme N6-(dihydrolipoyl)lysine <=> CoA + Enzyme N6-(S-propyldihydrolipoyl)lysine (R10998, EC 2.3.1.168). Catalysed by 2-oxoisovalerate dehydrogenase E2 component (dihydrolipoyl transacylase): UMAG_10402.
- Enzyme N6-(dihydrolipoyl)lysine => Enzyme N6-(lipoyl)lysine. Enzyme N6-(dihydrolipoyl)lysine + NAD+ <=> Enzyme N6-(lipoyl)lysine + NADH + H+ (R07618, EC 1.8.1.4). Catalysed by dihydrolipoyl dehydrogenase: UMAG_02461.
- Propanoate <=> Propanoyl phosphate. ATP + Propanoate <=> ADP + Propanoyl phosphate (R01353, EC 2.7.2.1). Catalysed by acetate kinase: UMAG_03413.
- beta-Alanine <=> 3-Oxopropanoate. beta-Alanine + 2-Oxoglutarate <=> 3-Oxopropanoate + L-Glutamate (R00908, EC 2.6.1.19). Catalysed by 4-aminobutyrate aminotransferase: UMAG_01040; 4-aminobutyrate aminotransferase / (S)-3-amino-2-methylpropionate transaminase: UMAG_01080.
- Acetyl-CoA => Malonyl-CoA. ATP + Acetyl-CoA + HCO3- <=> ADP + Orthophosphate + Malonyl-CoA (R00742, EC 6.4.1.2). Catalysed by acetyl-CoA carboxylase / biotin carboxylase 1: UMAG_04629.
- (S)-Methylmalonate semialdehyde => Propanoyl-CoA. (S)-Methylmalonate semialdehyde + CoA + NAD+ <=> Propanoyl-CoA + CO2 + NADH + H+ (R00935, EC 1.2.1.27). Catalysed by malonate-semialdehyde dehydrogenase (acetylating) / methylmalonate-semialdehyde dehydrogenase: UMAG_11421.
- Succinate <=> Succinyl-CoA. GTP + Succinate + CoA <=> GDP + Orthophosphate + Succinyl-CoA (R00432, EC 6.2.1.4). Catalysed by succinyl-CoA synthetase alpha subunit: UMAG_01672, UMAG_01903; succinyl-CoA synthetase beta subunit: UMAG_01904, UMAG_11353.
